Pathway: Ribosome - Encephalitozoon romaleae
KEGG pathway ero03010
Organism: Encephalitozoon romaleae (Eukaryotes > Fungi > Fungi incertae sedis > Microsporidia)
The steps and any description are KEGG's general ones. This genome's genes are matched to them by orthology.
Class: Genetic Information Processing > Translation

Genes:
  EROM_071620: 40S ribosomal protein S2 [K02981]
  EROM_090620: 40S ribosomal protein S3 [K02985]
  EROM_050210: 40S ribosomal protein S3A [K02984]
  EROM_080840: 40S ribosomal protein S4 [K02987]
  EROM_040090: 40S ribosomal protein S5 [K02989]
  EROM_050680: 40S ribosomal protein S6 [K02991]
  EROM_020790: 40S ribosomal protein S8 [K02995]
  EROM_050950: 40S ribosomal protein S9 [K02997]
  EROM_041350: 40S ribosomal protein S10 [K02947]
  EROM_040570: 40S ribosomal protein S11 [K02949]
  EROM_010710: 40S ribosomal protein S12 [K02951]
  EROM_081070: 40S ribosomal protein S13 [K02953]
  EROM_030550: 40S ribosomal protein S14 [K02955]
  EROM_080270: ribosomal protein S15 [K02958]
  EROM_090730: 40S ribosomal protein S15A [K02957]
  EROM_030210: 40S ribosomal protein S16 [K02960]
  EROM_020690: 40S ribosomal protein S17 [K02962]
  EROM_061060: 30S ribosomal protein S13P [K02964]
  EROM_111510: 40S ribosomal protein S19 [K02966]
  EROM_110590: ribosomal protein S10-like protein [K02969]
  EROM_100280: 40S ribosomal protein S23 [K02973]
  EROM_101460: 40S ribosomal protein S24 [K02974]
  EROM_081055: 40S ribosomal protein S25-like protein [K02975]
  EROM_081080: 40S ribosomal protein S25-like protein [K02975]
  EROM_061430: 40S ribosomal protein S26 [K02976]
  EROM_040980: 40S ribosomal protein S27 [K02978]
  EROM_020990: monoubiquitin/carboxy-extension fusion-like protein [K02977]
  EROM_090650: 40S ribosomal protein S28 [K02979]
  EROM_040070: 40S ribosomal protein S14p/S29e [K02980]
  EROM_101470: 40S ribosomal protein S30 [K02983]
  EROM_040400: 40S ribosomal protein SA [K02998]
  EROM_031090: 60S ribosomal protein L3 [K02925]
  EROM_091410: 60S ribosomal protein L3 [K02925]
  EROM_080800: 60S ribosomal protein L4 [K02930]
  EROM_060840: 60S ribosomal protein L5 [K02932]
  EROM_081760: 60S ribosomal protein L6 [K02934]
  EROM_030830: 60S ribosomal protein L7 [K02937]
  EROM_020670: 60S ribosomal protein L7A [K02936]
  EROM_010090: 60S ribosomal protein L8 [K02938]
  EROM_020710: 60S ribosomal protein L9 [K02940]
  EROM_081570: 60S ribosomal protein L10 [K02866]
  EROM_050610: 60S ribosomal protein L10A [K02865]
  EROM_020530: 60S ribosomal protein L11 [K02868]
  EROM_081980: 60S ribosomal protein L12 [K02870]
  EROM_030220: 60S ribosomal protein L13 [K02873]
  EROM_041390: 60S ribosomal protein L13A [K02872]
  EROM_111270: 60S ribosomal protein L15 [K02877]
  EROM_071340: 60S ribosomal protein L22/L17e [K02880]
  EROM_031370: 60S ribosomal protein L18 [K02883]
  EROM_080550: ribosomal protein L18A [K02882]
  EROM_061030: 60S ribosomal protein L19 [K02885]
  EROM_050930: 60S ribosomal protein L21 [K02889]
  EROM_040680: 60S ribosomal protein L22 [K02891]
  EROM_081170: ribosomal protein L23 [K02894]
  EROM_100020: 60S ribosomal protein L23A [K02893]
  EROM_081890: 60S ribosomal protein L23A [K02893]
  EROM_070880: 60S ribosomal protein L24 [K02896]
  EROM_020720: 60S ribosomal protein L2 [K02896]
  EROM_080290: 60S ribosomal protein L26 [K02898]
  EROM_040290: 60S ribosomal protein L14E/L6E/L27E [K02901]
  EROM_100870: 60S ribosomal protein L27A [K02900]
  EROM_051560: 60S ribosomal protein L30 [K02908]
  EROM_030130: 60S ribosomal protein L31 [K02910]
  EROM_041300: 60S ribosomal protein L32 [K02912]
  EROM_030610: 60S ribosomal protein L34 [K02915]
  EROM_020810: 60S ribosomal protein L35A [K02917]
  EROM_061070: 60S ribosomal protein L36 [K02920]
  EROM_071390: 60S ribosomal protein L37 [K02922]
  EROM_070960: 60S ribosomal protein L37A [K02921]
  EROM_090390: 60S ribosomal protein L39 [K02924]
  EROM_071320: putative ubiquitin/L40 ribosomal protein fusion [K02927]
  EROM_101190: 60S ribosomal protein L44 [K02929]
  EROM_070770: 60S acidic ribosomal protein P0 [K02941]
  EROM_100950: hypothetical protein [K02942]
  EROM_070040: 60S acidic ribosomal protein P2 [K02943]
  EROM_051425: 5S ribosomal RNA [K01981]
  EROM_090405: 5S ribosomal RNA [K01981]
  EROM_071425: 5S ribosomal RNA [K01981]
